Inositol phosphate metabolism - Aeromonas veronii B565
KEGG pathway avr00562
Organism: Aeromonas veronii B565 (Prokaryotes > Bacteria > other Gammaproteobacteria > Aeromonas)
Genes are placed on KEGG's reference pathway by orthology. The organism may not use every step.
Class: Metabolism > Carbohydrate metabolism

## Reactions
  1D-myo-Inositol 3-phosphate => myo-Inositol. 1D-myo-Inositol 3-phosphate + H2O <=> myo-Inositol + Orthophosphate (R01187, EC 3.1.3.25). Catalysed by myo-inositol-1(or 4)-monophosphatase: B565_1469.
  Inositol 1-phosphate => myo-Inositol. Inositol 1-phosphate + H2O <=> myo-Inositol + Orthophosphate (R01185, EC 3.1.3.25). Catalysed by myo-inositol-1(or 4)-monophosphatase: B565_1469.
  3-Oxopropanoate => Acetyl-CoA. 3-Oxopropanoate + CoA + NAD+ <=> Acetyl-CoA + CO2 + NADH + H+ (R00705, EC 1.2.1.18, 1.2.1.27). Catalysed by malonate-semialdehyde dehydrogenase (acetylating) / methylmalonate-semialdehyde dehydrogenase: B565_3828.
  3-Oxopropanoate => Acetyl-CoA. 3-Oxopropanoate + CoA + NADP+ <=> Acetyl-CoA + CO2 + NADPH + H+ (R00706, EC 1.2.1.18). Catalysed by malonate-semialdehyde dehydrogenase (acetylating) / methylmalonate-semialdehyde dehydrogenase: B565_3828.
  Glycerone phosphate => D-Glyceraldehyde 3-phosphate. D-Glyceraldehyde 3-phosphate <=> Glycerone phosphate (R01015, EC 5.3.1.1). Catalysed by triosephosphate isomerase (TIM): B565_1834.
  myo-Inositol 4-phosphate => myo-Inositol. myo-Inositol 4-phosphate + H2O <=> myo-Inositol + Orthophosphate (R01186, EC 3.1.3.25). Catalysed by myo-inositol-1(or 4)-monophosphatase: B565_1469.
